Organism: Hordeum vulgare
Source: MapMan bin assignment (PLAZA 5.0)

Component RPL3 (2):
Horvu_MOREX_4H01G133300, Horvu_MOREX_5H01G203400

Component RPL10a (3):
Horvu_MOREX_3H01G517700, Horvu_MOREX_4H01G007300, Horvu_MOREX_7H01G357600

Component RPL11 (2):
Horvu_MOREX_3H01G166600, Horvu_MOREX_1H01G197700

Component RPL12 (2):
Horvu_MOREX_2H01G629900, Horvu_MOREX_6H01G410200

Component RPL13 (2):
Horvu_MOREX_7H01G386800, Horvu_MOREX_6H01G055800

Component RPL13a (2):
Horvu_MOREX_2H01G383000 Horvu_MOREX_5H01G571000

Component RPL14 (2):
Horvu_MOREX_2H01G539600 Horvu_MOREX_6H01G345300

Component RPL15 (2):
Horvu_MOREX_2H01G334400, Horvu_MOREX_5H01G267600

Component RPL17 (2):
Horvu_MOREX_5H01G289900, Horvu_MOREX_7H01G326400

Component RPL18 (2):
Horvu_MOREX_1H01G147800, Horvu_MOREX_2H01G122800

Component RPL18a (3):
Horvu_MOREX_1H01G569100, Horvu_MOREX_3H01G358300, Horvu_MOREX_3H01G432500

Component RPL4 (2):
Horvu_MOREX_4H01G438800, Horvu_MOREX_5H01G623400

Component RPL19 (2):
Horvu_MOREX_2H01G121500, Horvu_MOREX_4H01G266700

Component RPL21 (2):
Horvu_MOREX_4H01G502200, Horvu_MOREX_1H01G245600

Component RPL22 (2):
Horvu_MOREX_2H01G124100, Horvu_MOREX_7H01G465900

Component RPL23 (3):
Horvu_MOREX_1H01G247400 Horvu_MOREX_4H01G497300 Horvu_MOREX_6H01G571600

Component RPL23a (1):
Horvu_MOREX_2H01G522000

Component RPL24 (1):
Horvu_MOREX_5H01G041900

Component RPL26 (1):
Horvu_MOREX_3H01G172800

Component RPL27 (85):
Horvu_MOREX_1H01G166700, Horvu_MOREX_1H01G207800, Horvu_MOREX_1H01G217700, Horvu_MOREX_1H01G220200, Horvu_MOREX_1H01G306700, Horvu_MOREX_1H01G373300, Horvu_MOREX_1H01G376100, Horvu_MOREX_1H01G460600, Horvu_MOREX_1H01G491600, Horvu_MOREX_1H01G574600, Horvu_MOREX_2H01G087800, Horvu_MOREX_2H01G226200, Horvu_MOREX_2H01G235400, Horvu_MOREX_2H01G247700, Horvu_MOREX_2H01G265000, Horvu_MOREX_2H01G352400, Horvu_MOREX_2H01G353800, Horvu_MOREX_2H01G363800, Horvu_MOREX_2H01G368000, Horvu_MOREX_2H01G522400, Horvu_MOREX_2H01G572600, Horvu_MOREX_2H01G710500, Horvu_MOREX_3H01G005100, Horvu_MOREX_3H01G153400, Horvu_MOREX_3H01G170900,
Horvu_MOREX_3H01G175200, Horvu_MOREX_3H01G212500, Horvu_MOREX_3H01G221400, Horvu_MOREX_3H01G268900, Horvu_MOREX_3H01G453700, Horvu_MOREX_3H01G453800, Horvu_MOREX_3H01G463300, Horvu_MOREX_4H01G133600, Horvu_MOREX_4H01G143800, Horvu_MOREX_4H01G177600, Horvu_MOREX_4H01G208100, Horvu_MOREX_4H01G232100, Horvu_MOREX_4H01G232200, Horvu_MOREX_4H01G462000, Horvu_MOREX_4H01G462900, Horvu_MOREX_4H01G527600, Horvu_MOREX_4H01G547200, Horvu_MOREX_5H01G055200, Horvu_MOREX_5H01G065800, Horvu_MOREX_5H01G089900, Horvu_MOREX_5H01G090000, Horvu_MOREX_5H01G096500, Horvu_MOREX_5H01G141700, Horvu_MOREX_5H01G196800, Horvu_MOREX_5H01G261000,
Horvu_MOREX_5H01G300300, Horvu_MOREX_5H01G306800, Horvu_MOREX_5H01G309000, Horvu_MOREX_5H01G327000, Horvu_MOREX_5H01G348500, Horvu_MOREX_5H01G375000, Horvu_MOREX_5H01G375100, Horvu_MOREX_5H01G478600, Horvu_MOREX_6H01G040100, Horvu_MOREX_6H01G086100, Horvu_MOREX_6H01G122500, Horvu_MOREX_6H01G170000, Horvu_MOREX_6H01G224800, Horvu_MOREX_6H01G225500, Horvu_MOREX_6H01G250400, Horvu_MOREX_6H01G301400, Horvu_MOREX_6H01G338300, Horvu_MOREX_6H01G395800, Horvu_MOREX_6H01G457400, Horvu_MOREX_7H01G234600, Horvu_MOREX_7H01G288700, Horvu_MOREX_7H01G321400, Horvu_MOREX_7H01G373500, Horvu_MOREX_7H01G374100, Horvu_MOREX_7H01G395800,
Horvu_MOREX_7H01G415300, Horvu_MOREX_7H01G465200, Horvu_MOREX_7H01G474300, Horvu_MOREX_7H01G484100, Horvu_MOREX_7H01G588900, Horvu_MOREX_7H01G589000, Horvu_MOREX_7H01G618200, Horvu_MOREX_7H01G689000, Horvu_MOREX_7H01G705300, Horvu_MOREX_Un01G087400

Component RPL27a (1):
Horvu_MOREX_2H01G212300

Component RPL28 (2):
Horvu_MOREX_1H01G512500 Horvu_MOREX_3H01G395000

Component RPL5 (2):
Horvu_MOREX_2H01G439500, Horvu_MOREX_5H01G544700

Component RPL30 (3):
Horvu_MOREX_1H01G438200, Horvu_MOREX_3H01G252200, Horvu_MOREX_7H01G661400

Component RPL31 (2):
Horvu_MOREX_6H01G432800, Horvu_MOREX_7H01G300500

Component RPL32 (4):
Horvu_MOREX_5H01G441000, Horvu_MOREX_5H01G441200, Horvu_MOREX_7H01G321800, Horvu_MOREX_7H01G323100

Component RPL34 (3):
Horvu_MOREX_5H01G378900, Horvu_MOREX_2H01G480800, Horvu_MOREX_7H01G402600

Component RPL35 (1):
Horvu_MOREX_2H01G407000

Component RPL35a (6):
Horvu_MOREX_2H01G453300, Horvu_MOREX_5H01G089800, Horvu_MOREX_6H01G522200, Horvu_MOREX_7H01G176100, Horvu_MOREX_6H01G179000, Horvu_MOREX_1H01G548100

Component RPL36 (3):
Horvu_MOREX_1H01G463500, Horvu_MOREX_3H01G532600, Horvu_MOREX_5H01G049700

Component RPL36a (4):
Horvu_MOREX_5H01G597600 Horvu_MOREX_5H01G482400 Horvu_MOREX_2H01G305300 Horvu_MOREX_7H01G621700

Component RPL37 (2):
Horvu_MOREX_6H01G572000 Horvu_MOREX_6H01G036800

Component RPL6 (2):
Horvu_MOREX_6H01G269000 Horvu_MOREX_6H01G310700

Component RPL37a (3):
Horvu_MOREX_3H01G370500 Horvu_MOREX_1H01G551200 Horvu_MOREX_7H01G474900

Component RPL38 (4):
Horvu_MOREX_4H01G424700 Horvu_MOREX_3H01G686300 Horvu_MOREX_3H01G476400 Horvu_MOREX_2H01G289300

Component RPL40 (13):
Horvu_MOREX_4H01G366000 Horvu_MOREX_4H01G343900 Horvu_MOREX_2H01G642500 Horvu_MOREX_7H01G655200 Horvu_MOREX_2H01G642100 Horvu_MOREX_Un01G067200 Horvu_MOREX_5H01G319700 Horvu_MOREX_7H01G655100 Horvu_MOREX_2H01G642700 Horvu_MOREX_4H01G006500 Horvu_MOREX_5H01G422400 Horvu_MOREX_4H01G344200 Horvu_MOREX_2H01G642200

Component RPP0 (2):
Horvu_MOREX_4H01G129900, Horvu_MOREX_7H01G419600

Component RPP1 (1):
Horvu_MOREX_7H01G430900

Component RPP2 (3):
Horvu_MOREX_7H01G541600, Horvu_MOREX_2H01G434800, Horvu_MOREX_1H01G472300

Component RPP3 (1):
Horvu_MOREX_7H01G579800

Component RPL7 (3):
Horvu_MOREX_7H01G341500, Horvu_MOREX_5H01G641800, Horvu_MOREX_2H01G618300

Component RPL7a (2):
Horvu_MOREX_7H01G330700, Horvu_MOREX_5H01G449500

Component RPL8 (2):
Horvu_MOREX_4H01G448100, Horvu_MOREX_5H01G136200

Component RPL9 (5):
Horvu_MOREX_3H01G010300, Horvu_MOREX_7H01G015700, Horvu_MOREX_3H01G010500, Horvu_MOREX_7H01G260000, Horvu_MOREX_2H01G356100

Component RPL10 (2):
Horvu_MOREX_1H01G162600 Horvu_MOREX_4H01G104900

MapMan bin: Protein biosynthesis > ribosome biogenesis > large ribosomal subunit (LSU) > LSU proteome
Identifier: 17.1.2.1
Parent bin: Protein biosynthesis > ribosome biogenesis > large ribosomal subunit (LSU)
Child terms with annotated genes: Protein biosynthesis > ribosome biogenesis > large ribosomal subunit (LSU) > LSU proteome > component RPL3 (2); Protein biosynthesis > ribosome biogenesis > large ribosomal subunit (LSU) > LSU proteome > component RPL10a (3); Protein biosynthesis > ribosome biogenesis > large ribosomal subunit (LSU) > LSU proteome > component RPL11 (2); Protein biosynthesis > ribosome biogenesis > large ribosomal subunit (LSU) > LSU proteome > component RPL12 (2); Protein biosynthesis > ribosome biogenesis > large ribosomal subunit (LSU) > LSU proteome > component RPL13 (2); Protein biosynthesis > ribosome biogenesis > large ribosomal subunit (LSU) > LSU proteome > component RPL13a (2); Protein biosynthesis > ribosome biogenesis > large ribosomal subunit (LSU) > LSU proteome > component RPL14 (2); Protein biosynthesis > ribosome biogenesis > large ribosomal subunit (LSU) > LSU proteome > component RPL15 (2); Protein biosynthesis > ribosome biogenesis > large ribosomal subunit (LSU) > LSU proteome > component RPL17 (2); Protein biosynthesis > ribosome biogenesis > large ribosomal subunit (LSU) > LSU proteome > component RPL18 (2); Protein biosynthesis > ribosome biogenesis > large ribosomal subunit (LSU) > LSU proteome > component RPL18a (3); Protein biosynthesis > ribosome biogenesis > large ribosomal subunit (LSU) > LSU proteome > component RPL4 (2); Protein biosynthesis > ribosome biogenesis > large ribosomal subunit (LSU) > LSU proteome > component RPL19 (2); Protein biosynthesis > ribosome biogenesis > large ribosomal subunit (LSU) > LSU proteome > component RPL21 (2); Protein biosynthesis > ribosome biogenesis > large ribosomal subunit (LSU) > LSU proteome > component RPL22 (2); Protein biosynthesis > ribosome biogenesis > large ribosomal subunit (LSU) > LSU proteome > component RPL23 (3); Protein biosynthesis > ribosome biogenesis > large ribosomal subunit (LSU) > LSU proteome > component RPL23a (1); Protein biosynthesis > ribosome biogenesis > large ribosomal subunit (LSU) > LSU proteome > component RPL24 (1); Protein biosynthesis > ribosome biogenesis > large ribosomal subunit (LSU) > LSU proteome > component RPL26 (1); Protein biosynthesis > ribosome biogenesis > large ribosomal subunit (LSU) > LSU proteome > component RPL27 (85); Protein biosynthesis > ribosome biogenesis > large ribosomal subunit (LSU) > LSU proteome > component RPL27a (1); Protein biosynthesis > ribosome biogenesis > large ribosomal subunit (LSU) > LSU proteome > component RPL28 (2); Protein biosynthesis > ribosome biogenesis > large ribosomal subunit (LSU) > LSU proteome > component RPL5 (2); Protein biosynthesis > ribosome biogenesis > large ribosomal subunit (LSU) > LSU proteome > component RPL30 (3); Protein biosynthesis > ribosome biogenesis > large ribosomal subunit (LSU) > LSU proteome > component RPL31 (2); Protein biosynthesis > ribosome biogenesis > large ribosomal subunit (LSU) > LSU proteome > component RPL32 (4); Protein biosynthesis > ribosome biogenesis > large ribosomal subunit (LSU) > LSU proteome > component RPL34 (3); Protein biosynthesis > ribosome biogenesis > large ribosomal subunit (LSU) > LSU proteome > component RPL35 (1); Protein biosynthesis > ribosome biogenesis > large ribosomal subunit (LSU) > LSU proteome > component RPL35a (6); Protein biosynthesis > ribosome biogenesis > large ribosomal subunit (LSU) > LSU proteome > component RPL36 (3); Protein biosynthesis > ribosome biogenesis > large ribosomal subunit (LSU) > LSU proteome > component RPL36a (4); Protein biosynthesis > ribosome biogenesis > large ribosomal subunit (LSU) > LSU proteome > component RPL37 (2); Protein biosynthesis > ribosome biogenesis > large ribosomal subunit (LSU) > LSU proteome > component RPL6 (2); Protein biosynthesis > ribosome biogenesis > large ribosomal subunit (LSU) > LSU proteome > component RPL37a (3); Protein biosynthesis > ribosome biogenesis > large ribosomal subunit (LSU) > LSU proteome > component RPL38 (4); Protein biosynthesis > ribosome biogenesis > large ribosomal subunit (LSU) > LSU proteome > component RPL40 (13); Protein biosynthesis > ribosome biogenesis > large ribosomal subunit (LSU) > LSU proteome > component RPP0 (2); Protein biosynthesis > ribosome biogenesis > large ribosomal subunit (LSU) > LSU proteome > component RPP1 (1); Protein biosynthesis > ribosome biogenesis > large ribosomal subunit (LSU) > LSU proteome > component RPP2 (3); Protein biosynthesis > ribosome biogenesis > large ribosomal subunit (LSU) > LSU proteome > component RPP3 (1); Protein biosynthesis > ribosome biogenesis > large ribosomal subunit (LSU) > LSU proteome > component RPL7 (3); Protein biosynthesis > ribosome biogenesis > large ribosomal subunit (LSU) > LSU proteome > component RPL7a (2); Protein biosynthesis > ribosome biogenesis > large ribosomal subunit (LSU) > LSU proteome > component RPL8 (2); Protein biosynthesis > ribosome biogenesis > large ribosomal subunit (LSU) > LSU proteome > component RPL9 (5); Protein biosynthesis > ribosome biogenesis > large ribosomal subunit (LSU) > LSU proteome > component RPL10 (2)
